AGORA2 Flaviflexus massiliensis SIT4: Fructose and mannose metabolism
Organism: Flaviflexus massiliensis SIT4
6 reactions and 10 genes.

reaction | equation | compartment | EC | gene rule | PMID
D-Fructose 1-Phosphate D-Glyceraldehyde-3-Phosphate-Lyase | D-Fructose 1-phosphate <=> Dihydroxyacetone phosphate + D-Glyceraldehyde | cytosol | 4.1.2.13 | BN1241_RS04800 or BN1241_RS03640 or BN1241_RS05530 | -
Mannose-1-Phosphate Guanylyltransferase (GDP) | GDP + H+ + D-Mannose 1-phosphate => GDP-alpha-D-mannose(2-) + phosphate | cytosol | 2.7.7.22 | BN1241_RS02500 | -
Phosphomannomutase | D-Mannose 1-phosphate <=> D-Mannose 6-phosphate | cytosol | 5.4.2.8 | BN1241_RS02540 | -
Mannose-6-Phosphate Isomerase | D-Mannose 6-phosphate <=> D-Fructose 6-phosphate | cytosol | 5.3.1.8 | BN1241_RS01345 | -
D-Sorbitol Dehydrogenase (D-Fructose Producing) | NAD+ + D-glucitol => D-Fructose + H+ + NADH | cytosol | 1.1.1.14, 1.1.1.15 | BN1241_RS04955 or BN1241_RS04885 | -
Hexokinase (D-Fructose:ATP) | ATP + D-Fructose => ADP + D-Fructose 6-phosphate + H+ | cytosol | 2.7.1.1, 2.7.1.4 | BN1241_RS00870 or BN1241_RS03690 | -

Genes: BN1241_RS04800, BN1241_RS03640, BN1241_RS05530, BN1241_RS00870, BN1241_RS03690, BN1241_RS02500, BN1241_RS01345, BN1241_RS02540, BN1241_RS04955, BN1241_RS04885